Adenine and Adenosine Salvage II (PW686836)

Organism: Providencia rustigianii DSM 4541
Category: Metabolic
Propagated by homology from PW002071

Description
The salvage of adenine begins with adenine being transporter into the cytosol through a adeP hydrogen symporter. Once in the cytosol adenine is degraded by reacting with a ribose-1-phosphate through an adenosine phosphorylase resulting in the release of a phosphate and adenosine. Adenosine is then deaminated by reacting with water, a hydrogen ion and an adenosine deaminase resulting in the release of an ammonium and a inosine . Inosine can then be phosphorylated through an ATP driven inosine kinase resulting in the release of an ADP, a hydrogen ion and a IMP

Reactions among these elements
1. Adenosine + Water + Hydrogen Ion => Ammonium + Inosine; enzyme: adenosine deaminase

Proteins
Purine nucleoside phosphorylase deoD-type; Adenosine deaminase; Glycerophosphodiester phosphodiesterase

Genes in the diagram
PROVRUST_07962, deoD, add, PROVRUST_07621

Compounds and other labels in the diagram
Adenine; Adenosine; Adenosine diphosphate; Adenosine triphosphate; Ammonium; Aspartate; Hydrogen Ion; Inosine; Inosinic acid; Phosphate; Protein; Ribose 1-phosphate; Water